Pathway: Pentose and glucuronate interconversions - Remersonia thermophila
KEGG pathway rthe00040
Organism: Remersonia thermophila (Eukaryotes > Fungi > Ascomycetes > Sordariomycetes)
Projected from a reference pathway through KEGG orthologs, so not all of it need apply to this organism.
Class: Metabolism > Carbohydrate metabolism

[Galacturonate degradation, fungi, galacturonate => glycerol (module M00630, partly present)]
(1) D-Galacturonate => L-Galactonate. L-Galactonate + NADP+ <=> D-Galacturonate + NADPH + H+ (R07676, EC 1.1.1.365, 1.1.1.-). Catalysed by D-galacturonate reductase: VTJ83DRAFT_5840 (98127129); D-galacturonate reductase: VTJ83DRAFT_1558 (98122374). Alternatively: L-Galactonate + NAD+ <=> D-Galacturonate + NADH + H+ (R10565, EC 1.1.1.-). Catalysed by D-galacturonate reductase: VTJ83DRAFT_5840.
(2) L-Galactonate => 2-Dehydro-3-deoxy-L-galactonate. L-Galactonate <=> 2-Dehydro-3-deoxy-L-galactonate + H2O (R10532, EC 4.2.1.146). Catalysed by L-galactonate dehydratase: VTJ83DRAFT_5575 (98126834).
(3) 2-Dehydro-3-deoxy-L-galactonate => L-Glyceraldehyde. 2-Dehydro-3-deoxy-L-galactonate <=> Pyruvate + L-Glyceraldehyde (R10550, EC 4.1.2.54). Catalysed by L-threo-3-deoxy-hexylosonate aldolase: VTJ83DRAFT_5839 (98127127).
(4) L-Glyceraldehyde => Glycerol. Reaction R10563. No gene is listed for this step.

[Further reactions]
D-Glucuronate <=> L-Gulonate. L-Gulonate + NADP+ <=> D-Glucuronate + NADPH + H+ (R01481, EC 1.1.1.2). Catalysed by alcohol dehydrogenase (NADP+): VTJ83DRAFT_2786 (98123738), VTJ83DRAFT_6970 (98128384).
L-Xylulose <=> Xylitol. Xylitol + NADP+ <=> L-Xylulose + NADPH + H+ (R01904, EC 1.1.1.10). Catalysed by L-xylulose reductase: VTJ83DRAFT_4001 (98125087); L-xylulose reductase: VTJ83DRAFT_3426 (98124447).
Xylitol <=> D-Xylulose. Xylitol + NAD+ <=> D-Xylulose + NADH + H+ (R01896, EC 1.1.1.14, 1.1.1.9). Catalysed by L-iditol 2-dehydrogenase: VTJ83DRAFT_1557 (98122373), VTJ83DRAFT_4207 (98125315); D-xylulose reductase: VTJ83DRAFT_172 (98122554).
D-Xylulose <=> D-Xylulose 5-phosphate. ATP + D-Xylulose <=> ADP + D-Xylulose 5-phosphate (R01639, EC 2.7.1.17). Catalysed by xylulokinase: VTJ83DRAFT_2626 (98123561).
Pectin => Pectate. Pectin + n H2O <=> n Methanol + Pectate (R02362, EC 3.1.1.11). Catalysed by pectinesterase: VTJ83DRAFT_4633 (98125788).
D-Glucose 1-phosphate => UDP-glucose. UTP + D-Glucose 1-phosphate <=> Diphosphate + UDP-glucose (R00289, EC 2.7.7.9). Catalysed by UTP--glucose-1-phosphate uridylyltransferase: VTJ83DRAFT_570 (98126973).
Xylitol <=> D-Xylose. Xylitol + NADP+ <=> D-Xylose + NADPH + H+ (R01431, EC 1.1.1.307, 1.1.1.431). Catalysed by D-xylose reductase: VTJ83DRAFT_309 (98124076).
D-Xylose => D-Xylonolactone. D-Xylose + NADP+ <=> D-Xylonolactone + NADPH + H+ (R01430, EC 1.1.1.179). Catalysed by D-xylose 1-dehydrogenase (NADP+, D-xylono-1,5-lactone-forming): VTJ83DRAFT_6759 (98128149).
D-Xylose => Xylitol. Xylitol + NAD+ <=> D-Xylose + NADH + H+ (R09477, EC 1.1.1.307, 1.1.1.430). Catalysed by D-xylose reductase: VTJ83DRAFT_309.
Pectate => 4-(4-Deoxy-alpha-D-gluc-4-enuronosyl)-D-galacturonate. Pectate <=> 4-(4-Deoxy-alpha-D-gluc-4-enuronosyl)-D-galacturonate + Pectate (R02361, EC 4.2.2.2). Catalysed by pectate lyase: VTJ83DRAFT_4420 (98125552).
2-Dehydro-3-deoxy-D-gluconate <=> (4S)-4,6-Dihydroxy-2,5-dioxohexanoate. 2-Dehydro-3-deoxy-D-gluconate + NAD+ <=> (4S)-4,6-Dihydroxy-2,5-dioxohexanoate + NADH + H+ (R01542, EC 1.1.1.127). Catalysed by 2-dehydro-3-deoxy-D-gluconate 5-dehydrogenase: VTJ83DRAFT_1556 (98122372).
D-Ribulose 5-phosphate <=> D-Xylulose 5-phosphate (R01529, EC 5.1.3.1). Catalysed by ribulose-phosphate 3-epimerase: VTJ83DRAFT_5951 (98127252).
D-Ribulose <=> D-Ribulose 5-phosphate. ATP + D-Ribulose <=> ADP + D-Ribulose 5-phosphate (R01526, EC 2.7.1.47). Catalysed by D-ribulokinase: VTJ83DRAFT_6752 (98128142).
L-Arabitol <=> L-Xylulose. L-Arabitol + NAD+ <=> L-Xylulose + NADH + H+ (R01903, EC 1.1.1.12). Catalysed by L-arabinitol 4-dehydrogenase: VTJ83DRAFT_434 (98125462).
D-Arabitol <=> D-Xylulose. D-Arabitol + NADP+ <=> D-Xylulose + NADPH + H+ (R07143, EC 1.1.1.287). Catalysed by D-arabinitol dehydrogenase (NADP+): VTJ83DRAFT_6503 (98127866).
D-Arabitol <=> D-Ribulose. D-Arabitol + NADP+ <=> D-Ribulose + NADPH + H+ (R07144, EC 1.1.1.287). Catalysed by D-arabinitol dehydrogenase (NADP+): VTJ83DRAFT_6503.
